# Folate biosynthesis - Micromonospora maris
KEGG pathway vma00790
Organism: Micromonospora maris (Prokaryotes > Bacteria > Actinomycetota > Micromonospora)
The steps and any description are KEGG's general ones. This genome's genes are matched to them by orthology.
Class: Metabolism > Metabolism of cofactors and vitamins

Tetrahydrofolate biosynthesis, GTP => THF (module M00126, partly present)
Step 1: GTP => Formamidopyrimidine nucleoside triphosphate. GTP + H2O <=> Formamidopyrimidine nucleoside triphosphate (R00428, EC 3.5.4.16). Catalysed by GTP cyclohydrolase IA: VAB18032_02855.
Step 2: Formamidopyrimidine nucleoside triphosphate => 2,5-Diaminopyrimidine nucleoside triphosphate. Formamidopyrimidine nucleoside triphosphate + H2O <=> 2,5-Diaminopyrimidine nucleoside triphosphate + Formate (R05046, EC 3.5.4.16). Catalysed by GTP cyclohydrolase IA: VAB18032_02855.
Step 3: 2,5-Diaminopyrimidine nucleoside triphosphate <=> 2,5-Diamino-6-(5'-triphosphoryl-3',4'-trihydroxy-2'-oxopentyl)-amino-4-oxopyrimidine (R05048, EC 3.5.4.16). Catalysed by GTP cyclohydrolase IA: VAB18032_02855.
Step 4: 2,5-Diamino-6-(5'-triphosphoryl-3',4'-trihydroxy-2'-oxopentyl)-amino-4-oxopyrimidine => 7,8-Dihydroneopterin 3'-triphosphate. 7,8-Dihydroneopterin 3'-triphosphate + H2O <=> 2,5-Diamino-6-(5'-triphosphoryl-3',4'-trihydroxy-2'-oxopentyl)-amino-4-oxopyrimidine (R04639, EC 3.5.4.16). Catalysed by GTP cyclohydrolase IA: VAB18032_02855.
Step 5: 7,8-Dihydroneopterin 3'-triphosphate => Dihydroneopterin phosphate. Reaction R04638. No gene is listed for this step.
Step 6: Dihydroneopterin phosphate => 7,8-Dihydroneopterin. Reaction R04621. No gene is listed for this step.
Step 7: 7,8-Dihydroneopterin => 6-(Hydroxymethyl)-7,8-dihydropterin. 7,8-Dihydroneopterin <=> Glycolaldehyde + 6-(Hydroxymethyl)-7,8-dihydropterin (R03504, EC 4.1.2.25). Catalysed by 7,8-dihydroneopterin aldolase/epimerase/oxygenase: VAB18032_02795.
Step 8: 6-(Hydroxymethyl)-7,8-dihydropterin => 6-Hydroxymethyl-7,8-dihydropterin diphosphate. ATP + 6-(Hydroxymethyl)-7,8-dihydropterin <=> AMP + 6-Hydroxymethyl-7,8-dihydropterin diphosphate (R03503, EC 2.7.6.3). Catalysed by 2-amino-4-hydroxy-6-hydroxymethyldihydropteridine diphosphokinase: VAB18032_02790.
Step 9: From the product of step 7: 6-(Hydroxymethyl)-7,8-dihydropterin => Dihydropteroate. 6-(Hydroxymethyl)-7,8-dihydropterin + 4-Aminobenzoate <=> Dihydropteroate + H2O (R03066, EC 2.5.1.15). Catalysed by dihydropteroate synthase: VAB18032_02800, VAB18032_08050.
Step 10: From the product of step 8: 6-Hydroxymethyl-7,8-dihydropterin diphosphate => Dihydropteroate. 6-Hydroxymethyl-7,8-dihydropterin diphosphate + 4-Aminobenzoate <=> Diphosphate + Dihydropteroate (R03067, EC 2.5.1.15). Catalysed by dihydropteroate synthase: VAB18032_02800, VAB18032_08050.
Step 11: Dihydropteroate => Dihydrofolate. ATP + Dihydropteroate + L-Glutamate <=> ADP + Orthophosphate + Dihydrofolate (R02237, EC 6.3.2.12, 6.3.2.17). Catalysed by dihydrofolate synthase / folylpolyglutamate synthase: VAB18032_28576.
Step 12: Dihydrofolate <=> Tetrahydrofolate. Reaction R00936 or R00939. No gene is listed for this step.

Molybdenum cofactor biosynthesis, GTP => molybdenum cofactor (module M00880, partly present)
Step 1: GTP => (8S)-3',8-Cyclo-7,8-dihydroguanosine 5'-triphosphate. GTP + S-Adenosyl-L-methionine + Reduced acceptor <=> (8S)-3',8-Cyclo-7,8-dihydroguanosine 5'-triphosphate + 5'-Deoxyadenosine + L-Methionine + Acceptor (R09394, EC 4.1.99.22). Catalysed by GTP 3',8-cyclase: VAB18032_04185.
Step 2: (8S)-3',8-Cyclo-7,8-dihydroguanosine 5'-triphosphate => Precursor Z. (8S)-3',8-Cyclo-7,8-dihydroguanosine 5'-triphosphate + H2O <=> Precursor Z + Diphosphate (R11372, EC 4.6.1.17). Catalysed by cyclic pyranopterin monophosphate synthase: VAB18032_04260.
Step 3: Precursor Z => Molybdopterin. Precursor Z + 2 Thiocarboxy-[sulfur-carrier protein] <=> Molybdopterin + 2 Sulfur-carrier protein (R09395, EC 2.8.1.12). Catalysed by molybdopterin synthase catalytic subunit: VAB18032_04245.
Step 4: Molybdopterin => Adenylated molybdopterin. Reaction R09726. No gene is listed for this step.
Step 5: Adenylated molybdopterin => Molybdoenzyme molybdenum cofactor. Adenylated molybdopterin + Molybdate <=> Molybdoenzyme molybdenum cofactor + AMP + H2O (R09735, EC 2.10.1.1). Catalysed by molybdopterin molybdotransferase: VAB18032_08280, VAB18032_04250.

Further reactions
  GTP => 2,5-Diamino-6-(5-phospho-D-ribosylamino)pyrimidin-4(3H)-one. GTP + 4 H2O <=> Formate + 2,5-Diamino-6-(5-phospho-D-ribosylamino)pyrimidin-4(3H)-one + 2 Orthophosphate (R00425, EC 3.5.4.25). Catalysed by GTP cyclohydrolase II: ribA (VAB18032_20180); 3,4-dihydroxy 2-butanone 4-phosphate synthase / GTP cyclohydrolase II: VAB18032_15110.
  7,8-Dihydroneopterin => 7,8-Dihydroxanthopterin. 7,8-Dihydroneopterin + Oxygen <=> 7,8-Dihydroxanthopterin + Formate + Glycolaldehyde (R11037, EC 1.13.11.81). Catalysed by 7,8-dihydroneopterin aldolase/epimerase/oxygenase: VAB18032_02795.
  7,8-Dihydroneopterin <=> 7,8-Dihydromonapterin (R11073, EC 5.1.99.8). Catalysed by 7,8-dihydroneopterin aldolase/epimerase/oxygenase: VAB18032_02795.
  Tetrahydrofolate <=> THF-L-glutamate. ATP + Tetrahydrofolate + L-Glutamate <=> ADP + Orthophosphate + THF-L-glutamate (R00942, EC 6.3.2.17). Catalysed by dihydrofolate synthase / folylpolyglutamate synthase: VAB18032_28576.
  4a-Hydroxytetrahydrobiopterin => Dihydrobiopterin. 4a-Hydroxytetrahydrobiopterin <=> Dihydrobiopterin + H2O (R04734, EC 4.2.1.96). Catalysed by 4a-hydroxytetrahydrobiopterin dehydratase: VAB18032_29876, VAB18032_00370.
  Molybdoenzyme molybdenum cofactor => Guanylyl molybdenum cofactor. Molybdoenzyme molybdenum cofactor + GTP <=> Guanylyl molybdenum cofactor + Diphosphate (R11581, EC 2.7.7.77). Catalysed by molybdenum cofactor guanylyltransferase: VAB18032_04160.
  Chorismate => 4-Amino-4-deoxychorismate. Chorismate + L-Glutamine <=> 4-Amino-4-deoxychorismate + L-Glutamate (R01716, EC 2.6.1.85). Catalysed by para-aminobenzoate synthetase component II: VAB18032_04845; para-aminobenzoate synthetase component I: VAB18032_20760.
  4-Amino-4-deoxychorismate => 4-Aminobenzoate. 4-Amino-4-deoxychorismate <=> 4-Aminobenzoate + Pyruvate (R05553, EC 4.1.3.38). Catalysed by 4-amino-4-deoxychorismate lyase: VAB18032_02075.
  THF-polyglutamate <=> THF-polyglutamate. ATP + THF-polyglutamate(n) + L-Glutamate <=> ADP + Orthophosphate + THF-polyglutamate(n+1) (R04241, EC 6.3.2.17). Catalysed by dihydrofolate synthase / folylpolyglutamate synthase: VAB18032_28576.
